L-valine degradation in Mesorhizobium australicum WSM2073

Class: Amino-acid degradation. Proteins placed by automatic annotation (unreviewed entries).

Member: 3-hydroxyisobutyrate dehydrogenase (EC 1.1.1.31). Genes: Mesau_03673 (L0KPV0)
  3-hydroxy-2-methylpropanoate + NAD(+) = 2-methyl-3-oxopropanoate + NADH + H(+) [RHEA:17681]
